A KEGG organism pathway
Organism: Shewanella woodyi (Prokaryotes > Bacteria > other Gammaproteobacteria > Shewanella)
Genes are placed on KEGG's reference pathway by orthology. The organism may not use every step.

Reactions
- 2,5-Dichloro-carboxymethylenebut-2-en-4-olide => 2,5-Dichloro-4-oxohex-2-enedioate. 2,5-Dichloro-carboxymethylenebut-2-en-4-olide + H2O <=> 2,5-Dichloro-4-oxohex-2-enedioate (R06835, EC 3.1.1.45). Catalysed by carboxymethylenebutenolidase: Swoo_0924.
- cis-2-Chloro-4-carboxymethylenebut-2-en-1,4-olide => 2-Chloromaleylacetate. cis-2-Chloro-4-carboxymethylenebut-2-en-1,4-olide + H2O <=> 2-Chloromaleylacetate (R05511, EC 3.1.1.45). Catalysed by carboxymethylenebutenolidase: Swoo_0924.
- trans-4-Carboxymethylenebut-2-en-4-olide => 2-Maleylacetate. trans-4-Carboxymethylenebut-2-en-4-olide + H2O <=> 2-Maleylacetate (R06838, EC 3.1.1.45). Catalysed by carboxymethylenebutenolidase: Swoo_0924.
- cis-4-Carboxymethylenebut-2-en-4-olide => 2-Maleylacetate. cis-4-Carboxymethylenebut-2-en-4-olide + H2O <=> 2-Maleylacetate (R03893, EC 3.1.1.45). Catalysed by carboxymethylenebutenolidase: Swoo_0924.
- Protoanemonin => cis-Acetylacrylate. Protoanemonin + H2O <=> cis-Acetylacrylate (R05510, EC 3.1.1.45). Catalysed by carboxymethylenebutenolidase: Swoo_0924.
- 2,3,5-Trichlorodienelactone => 2,3,5-Trichloromaleylacetate. 2,3,5-Trichlorodienelactone + H2O <=> 2,3,5-Trichloromaleylacetate (R09136, EC 3.1.1.45). Catalysed by carboxymethylenebutenolidase: Swoo_0924.

Compounds on the reference map, across all species
CO2; Succinate; Catechol; Phenol; Glycolate; Hydroquinone; 2-Hydroxymuconate semialdehyde; Benzene; 4-Chlorophenol; 2-Maleylacetate; 4-Chlorocatechol; Pentachlorophenol; 2,4-Dichlorophenol; Benzene-1,2,4-triol; 3,5-Dichlorocatechol; Tetrachlorohydroquinone; 2-Chloro-cis,cis-muconate; 3-Chloro-cis,cis-muconate; 2,4-Dichlorophenoxyacetate; 2,4-Dichloro-cis,cis-muconate; cis-1,2-Dihydrobenzene-1,2-diol; cis-4-Carboxymethylenebut-2-en-4-olide; 2-Chloro-2,5-dihydro-5-oxofuran-2-acetate; cis-2-Chloro-4-carboxymethylenebut-2-en-1,4-olide; trans-2-Chloro-4-carboxymethylenebut-2-en-1,4-olide; 3-Chlorocatechol; 6-Chlorobenzene-1,2,4-triol; 2-Chloromaleylacetate; 1,2,4-Trichlorobenzene; gamma-Pentachlorocyclohexene; 1,3,4,6-Tetrachloro-1,4-cyclohexadiene; 2,4,5-Trichloro-2,5-cyclohexadiene-1-ol; 2,5-Dichloro-2,5-cyclohexadiene-1,4-diol; 2,5-Dichlorohydroquinone; Chlorohydroquinone; 2,5-Dichlorophenol; cis,cis-4-Hydroxymuconic semialdehyde; Chloroacetic acid; beta-1,2,3,4,5,6-Hexachlorocyclohexane; delta-3,4,5,6-Tetrachlorocyclohexene; Chlorobenzene; Lindane; 4-Chlorophenoxyacetate; 5-Chloro-2-hydroxymuconic semialdehyde; Protoanemonin; cis-Acetylacrylate; 1,4-Dichlorobenzene; 3,6-Dichloro-cis-1,2-dihydroxycyclohexa-3,5-diene; 3,6-Dichlorocatechol; 2,5-Dichloro-cis,cis-muconate; 2,6-Dichlorophenol; 2,6-Dichlorohydroquinone; 2,4,6-Trichlorophenol; 2,3,6-Trichlorohydroquinone; 2,4,5-Trichlorophenoxyacetic acid; 2,4,5-Trichlorophenol; 5-Chloro-1,2,4-trihydroxybenzene; 2-Hydroxy-1,4-benzoquinone; 5,6-Dichloro-1,3-cyclohexadiene; 3,4,6-Trichlorocatechol; 3,4,6-Trichloro-cis-1,2-dihydroxycyclohexa-3,5-diene; 2,3,5-Trichloro-cis,cis-muconate; 2,5-Dichloro-carboxymethylenebut-2-en-4-olide; 2,5-Dichloro-4-oxohex-2-enedioate; 2-Chloro-3-oxoadipate; 3-Chloro-cis-1,2-dihydroxycyclohexa-3,5-diene; trans-4-Carboxymethylenebut-2-en-4-olide; 2,4-Dichloroaniline; 4-Chloroaniline; beta-2,3,4,5,6-Pentachlorocyclohexanol; beta-2,3,5,6-Tetrachloro-1,4-cyclohexanediol; 3-Chloro-2-hydroxymuconic semialdehyde; 1,2,3,4-Tetrachlorobenzene; cis-Chlorobenzene dihydrodiol; Tetrachlorocatechol; Tetrachloro-cis,cis-muconate; 2,3,5-Trichlorodienelactone; 2,3,5-Trichloromaleylacetate; 2,4-Dichloro-3-oxoadipate; Chloranil; 2,6-Dichloro-p-benzoquinone; 2,5-Dichloro-p-benzoquinone; 5-Chloro-2-hydroxy-p-benzoquinone

The pathway described above: Chlorocyclohexane and chlorobenzene degradation - Shewanella woodyi
KEGG pathway swd00361
Class: Metabolism > Xenobiotics biodegradation and metabolism

Related pathways
- Citrate cycle (TCA cycle); Benzoate degradation; Glyoxylate and dicarboxylate metabolism
